RNA biosynthesis > RNA polymerase II-dependent transcription > transcription co-activation > TAF module shared with SAGA/TFIId complexes
Panicum hallii, MapMan bin assignment (PLAZA 5.0)

Identifier: 15.3.4.1
Parent bin: RNA biosynthesis > RNA polymerase II-dependent transcription > transcription co-activation
Child terms with annotated genes: RNA biosynthesis > RNA polymerase II-dependent transcription > transcription co-activation > TAF module shared with SAGA/TFIId complexes > component TAF5 (2); RNA biosynthesis > RNA polymerase II-dependent transcription > transcription co-activation > TAF module shared with SAGA/TFIId complexes > component TAF6 (1); RNA biosynthesis > RNA polymerase II-dependent transcription > transcription co-activation > TAF module shared with SAGA/TFIId complexes > component TAF9 (2); RNA biosynthesis > RNA polymerase II-dependent transcription > transcription co-activation > TAF module shared with SAGA/TFIId complexes > component TAF10 (1); RNA biosynthesis > RNA polymerase II-dependent transcription > transcription co-activation > TAF module shared with SAGA/TFIId complexes > component TAF12 (3)

RNA biosynthesis > RNA polymerase II-dependent transcription > transcription co-activation > TAF module shared with SAGA/TFIId complexes > component TAF5 (2):
- Pahal.3G164600
- Pahal.4G066200

RNA biosynthesis > RNA polymerase II-dependent transcription > transcription co-activation > TAF module shared with SAGA/TFIId complexes > component TAF6 (1):
Pahal.5G303800

RNA biosynthesis > RNA polymerase II-dependent transcription > transcription co-activation > TAF module shared with SAGA/TFIId complexes > component TAF9 (2):
Pahal.2G444400, Pahal.9G434600

RNA biosynthesis > RNA polymerase II-dependent transcription > transcription co-activation > TAF module shared with SAGA/TFIId complexes > component TAF10 (1):
- Pahal.2G272500

RNA biosynthesis > RNA polymerase II-dependent transcription > transcription co-activation > TAF module shared with SAGA/TFIId complexes > component TAF12 (3):
- Pahal.5G082800
- Pahal.2G095300
- Pahal.5G091900
